Protein modification > targeting peptide maturation > mitochondrion > MPP mitochondrial signal peptidase heterodimer > subunit alpha
Digitaria exilis, MapMan bin assignment (PLAZA 5.0)

Identifier: 18.11.2.2.1
Parent bin: Protein modification > targeting peptide maturation > mitochondrion > MPP mitochondrial signal peptidase heterodimer

Genes assigned to this bin (6):
Dexi5B01G0003480 Dexi3A01G0018410 Dexi5A01G0003440 Dexi5A01G0039950 Dexi3B01G0018900 Dexi5B01G0039620
